One subsystem of Gut microbiome atlas model msp_1482, a genome-scale metabolic model of unclassified Bacteroides (metagenomic species pangenome msp_1482): 3 reactions.
The model file names no subsystems; reactions are grouped by the subsystem or pathway that their identifiers have in BiGG, VMH, KEGG or MetaCyc, so a group may be only a fragment of its pathway.

- L-Glutamate ⇌ D-Glutamate in the cytosol. L-Glutamate racemase (EC 5.1.1.3), no gene assigned.
- ATP + D-Glutamate + UDP-N-acetylmuramoyl-L-alanine → ADP + Phosphate + H+ + UDP-N-acetylmuramoyl-L-alanyl-D-glutamate in the cytosol. UDP-N-acetylmuramoyl-L-alanine:D-glutamate ligase(ADP-forming) (EC 6.3.2.9), no gene assigned.
- ATP + L-Alanine + UDP-MurNAc → ADP + Phosphate + H+ + UDP-N-acetylmuramoyl-L-alanine in the cytosol. UDP-N-acetylmuramate:L-alanine ligase (ADP-forming) (EC 6.3.2.8), no gene assigned.

Subsystem: D-Glutamine and D-glutamate metabolism